Organism: Marilutibacter penaei. Proteins placed by automatic annotation (unreviewed entries).

Other members. Genes: H4F99_04535 (A0A7W3YE45)

Pathway: nitrate reduction (assimilation) (nitrogen metabolism) in Marilutibacter penaei.
